Organism: Syncephalis pseudoplumigaleata. Proteins placed by automatic annotation (unreviewed entries).

Sub-pathway: prephenate from chorismate
Step 1 of 1: chorismate mutase (EC 5.4.99.5). Genes: SYNPS1DRAFT_17574 (A0A4P9YXU1)
  chorismate = prephenate [RHEA:13897]
Step 1 of 1: chorismate mutase (EC 5.4.99.5); prephenate dehydratase (EC 4.2.1.51). Genes: SYNPS1DRAFT_25253 (A0A4P9YSF2)
  chorismate = prephenate [RHEA:13897]
  prephenate + H(+) = 3-phenylpyruvate + CO2 + H2O [RHEA:21648]

Pathway: prephenate biosynthesis (metabolic intermediate biosynthesis) in Syncephalis pseudoplumigaleata.
